Organism: Pan troglodytes

Ligands in cell-cell communication lists:
CD47: listed by ConnectomeDB2025; inferred from the human pair; PMID 15294972

Receptor: SIRPG